Reactions with no subsystem in Burkholderia phytofirmans (strain DSM 17436 / PsJN) (part 7 of 7)
Subsystem of Path2Models BMID000000140786, a genome-scale metabolic model of Burkholderia phytofirmans (strain DSM 17436 / PsJN). It holds 947 reactions and 951 genes.

- 2 H2O + 2 Ascorbate radical ⇌ 2 H(+) + 2 ascorbate + hydrogen peroxide in the intracellular. MNXR56782_i (EC 1.11.1.11), no gene assigned.
- H(+) + 2 ascorbate + hydrogen peroxide ⇌ ascorbate + 2 H2O + L-dehydroascorbate in the intracellular. MNXR22154_i (EC 1.11.1.11), no gene assigned.
- isocitrate(3-) ⇌ citrate in the intracellular. citrate hydroxymutase (EC 4.2.1.3), encoded by Bphyt_2047 or Bphyt_6080 or Bphyt_6863.
- 2 H(+) + N(2)-citryl-N(6)-acetyl-N(6)-hydroxylysine + 2 ADP + 2 phosphate ⇌ citrate + H2O + N(6)-acetyl-N(6)-hydroxy-L-lysine zwitterion + 2 ATP in the intracellular. MNXR62766_i (EC 6.3.2.38), no gene assigned.
- H2O + N(6)-acetyl-N(6)-hydroxy-L-lysine zwitterion + 2 ATP + N(2)-citryl-N(6)-acetyl-N(6)-hydroxylysine ⇌ 2 H(+) + aerobactin + 2 ADP + 2 phosphate in the intracellular. MNXR62767_i (EC 6.3.2.39), no gene assigned.
- (2S)-2-isopropylmalate(2-) ⇌ (2R,3S)-3-isopropylmalate(2-) in the intracellular. 3-isopropylmalate dehydratase (EC 4.2.1.33), encoded by Bphyt_2731 or Bphyt_4646 or Bphyt_6850 or Bphyt_2730 or Bphyt_6848 or MetaCyc_GJEX_2758_MONOMER or MetaCyc_GJEX_2759_MONOMER or MetaCyc_GJEX_4709_MONOMER or MetaCyc_GJEX_6925_MONOMER or MetaCyc_GJEX_6927_MONOMER.
- aldehydo-D-xylose ⇌ D-xylulose in the intracellular. MNXR32942_i (EC 5.3.1.5), encoded by MetaCyc_GJEX_969_MONOMER or MetaCyc_GJEX_2299_MONOMER or MetaCyc_GJEX_2841_MONOMER or MetaCyc_GJEX_6708_MONOMER.
- H(+) + D-xylulose 5-phosphate(2-) + ADP ⇌ ATP + D-xylulose in the intracellular. MNXR5372_i (EC 2.7.1.17), encoded by MetaCyc_GJEX_3284_MONOMER or MetaCyc_GJEX_3277_MONOMER.
- ATP + protein polypeptide chain ⇌ a phosphoprotein + ADP in the intracellular. ATP:protein phosphotransferase (EC 2.7.1.13, 2.7.11.1, 2.7.11.10, 2.7.11.11, 2.7.11.12, 2.7.11.13, 2.7.11.17, 2.7.11.21, 2.7.11.22, 2.7.11.24, 2.7.11.25, 2.7.11.30, 2.7.11.8, 2.7.11.9, 2.7.12.1, 2.7.12.2), encoded by MetaCyc_GJEX_4056_MONOMER or MetaCyc_GJEX_4194_MONOMER or MetaCyc_GJEX_363_MONOMER or MetaCyc_GJEX_596_MONOMER or MetaCyc_GJEX_2277_MONOMER or MetaCyc_GJEX_4080_MONOMER or MetaCyc_GJEX_5055_MONOMER or MetaCyc_GJEX_6695_MONOMER.
- H2O + phenoxy radical VI ⇌ phenoxy radical VIII + hydrogen peroxide in the intracellular. MNXR21219_i (EC 1.11.2.-), encoded by MetaCyc_GJEX_4804_MONOMER.
- H2O + phenoxy radical VI ⇌ 2 H(+) + phenoxy radical VII + hydrogen peroxide in the intracellular. MNXR21218_i (EC 1.11.2.-), encoded by MetaCyc_GJEX_4804_MONOMER.
- H2O + an N-acetyl-D-galactosalaminyl-[glycoprotein] ⇌ Polysaccharide + N-acetyl-beta-D-galactosamine in the intracellular. MNXR62415_i (EC 3.2.1.52), encoded by MetaCyc_GJEX_2930_MONOMER.
- 2 H(+) + Polysaccharide + ferulate ⇌ feruloyl-polysaccharide + H2O in the intracellular. 4-hydroxy-3-methoxycinnamoyl-sugar hydrolase (EC 3.1.1.73), encoded by MetaCyc_GJEX_4081_MONOMER or MetaCyc_GJEX_6119_MONOMER.
- H2O + beta-D-GlcpNAc-(1->4)-beta-D-GlcpNAc-(1->4)-beta-D-GlcpNAc ⇌ N-acetyl-D-glucosamine + N,N'-diacetylchitobiose in the intracellular. MNXR62645_i (EC 3.2.1.52), encoded by MetaCyc_GJEX_2930_MONOMER.
- H2O + peptidoglycan ⇌ N-acetyl-D-glucosamine + a peptidoglycan with cleaved N-acetyl-glucosamine in the intracellular. MNXR61699_i (EC 3.2.1.17), encoded by MetaCyc_GJEX_1858_MONOMER or MetaCyc_GJEX_2957_MONOMER.
- H(+) + ADP + a protein-L-tyrosine phosphate ⇌ ATP + a [protein]-L-tyrosine in the intracellular. MNXR19561_i (EC 2.7.10.1, 2.7.10.2), encoded by MetaCyc_GJEX_824_MONOMER or MetaCyc_GJEX_849_MONOMER or MetaCyc_GJEX_1979_MONOMER or MetaCyc_GJEX_4116_MONOMER or MetaCyc_GJEX_4766_MONOMER or MetaCyc_GJEX_6092_MONOMER or MetaCyc_GJEX_6333_MONOMER.
- H2O + a protein-L-tyrosine phosphate ⇌ a [protein]-L-tyrosine + phosphate in the intracellular. MNXR20666_i (EC 3.1.3.48), encoded by MetaCyc_GJEX_4117_MONOMER or MetaCyc_GJEX_5775_MONOMER or MetaCyc_GJEX_5837_MONOMER or MetaCyc_GJEX_6093_MONOMER or MetaCyc_GJEX_6334_MONOMER or MetaCyc_GJEX_206_MONOMER or MetaCyc_GJEX_1977_MONOMER or MetaCyc_GJEX_3640_MONOMER.
- D-arabinose 5-phosphate ⇌ D-ribulose 5-phosphate(2-) in the intracellular. D-arabinose-5-phosphate aldose-ketose-isomerase (EC 5.3.1.13), encoded by MetaCyc_GJEX_604_MONOMER or MetaCyc_GJEX_6329_MONOMER.
- trehalose-trans-methoxy-mono-mycolate + phosphate ⇌ 6-O-trans-methoxy-mycolyl-trehalose-6-phosphate + H2O in the intracellular. MNXR24434_i (EC 3.1.3.12), encoded by MetaCyc_GJEX_2914_MONOMER.
- trehalose-cis-methoxy-mono-mycolate + phosphate ⇌ 6-O-cis-methoxy-mycolyl-trehalose-6-phosphate + H2O in the intracellular. MNXR24433_i (EC 3.1.3.12), encoded by MetaCyc_GJEX_2914_MONOMER.
- trehalose-trans-keto-mono-mycolate + phosphate ⇌ 6-O-trans-keto-mycolyl-trehalose-6-phosphate + H2O in the intracellular. MNXR24436_i (EC 3.1.3.12), encoded by MetaCyc_GJEX_2914_MONOMER.
- ADP + single-stranded DNA + phosphate ⇌ a supercoiled duplex DNA + ATP in the intracellular. MNXR63871_i, encoded by MetaCyc_GJEX_6543_MONOMER or MetaCyc_GJEX_700_MONOMER or MetaCyc_GJEX_1807_MONOMER or MetaCyc_GJEX_2550_MONOMER or MetaCyc_GJEX_2827_MONOMER or MetaCyc_GJEX_2977_MONOMER or MetaCyc_GJEX_3703_MONOMER or MetaCyc_GJEX_3940_MONOMER.
- alpha,alpha'-trehalose 6-mycolate + phosphate ⇌ 6-O-mycolyl-trehalose-6-phosphate + H2O in the intracellular. MNXR24432_i (EC 3.1.3.12), encoded by MetaCyc_GJEX_2914_MONOMER.
- trehalose-cis-keto-mono-mycolate + phosphate ⇌ 6-O-cis-keto-mycolyl-trehalose-6-phosphate + H2O in the intracellular. MNXR24435_i (EC 3.1.3.12), encoded by MetaCyc_GJEX_2914_MONOMER.
- (6R)-5,10-methenyltetrahydrofolate + ADP + phosphate ⇌ (6S)-5-formyltetrahydrofolate(2-) + ATP in the intracellular. MNXR2316_i (EC 6.3.3.2), encoded by MetaCyc_GJEX_3801_MONOMER.
- H(+) + H2O + guanidine + (S)-1-pyrroline-5-carboxylate ⇌ H(+) + N(omega)-hydroxyarginine in the intracellular. MNXR9565_i (EC 1.14.11.34), no gene assigned.
- glycolaldehyde + 2-amino-6-(hydroxymethyl)-7,8-dihydropteridin-4-ol ⇌ 7,8-dihydromonapterin in the intracellular. MNXR62226_i (EC 4.1.2.25), encoded by MetaCyc_GJEX_3793_MONOMER.
- H(+) + 5-dehydro-2-deoxy-D-gluconate ⇌ H(+) + 3D-3,5/4-trihydroxycyclohexane-1,2-dione + H2O in the intracellular. MNXR62109_i (EC 3.7.1.-), no gene assigned.
- H(+) + 3D-3,5/4-trihydroxycyclohexane-1,2-dione + H2O ⇌ 2D-2,3,5/4,6-pentahydroxycyclohexanone in the intracellular. MNXR56795_i (EC 4.2.1.44), encoded by MetaCyc_GJEX_2841_MONOMER.
- sedoheptulose 7-phosphate(2-) ⇌ D-glycero-D-manno-heptose 7-phosphate in the intracellular. D-glycero-beta-D-manno-heptose-7-phosphate aldose-ketose-isomerase (EC 5.3.1.28), encoded by MetaCyc_GJEX_407_MONOMER.
- H(+) + D-glycero-beta-D-manno-heptose 1,7-bisphosphate + ADP ⇌ D-glycero-D-manno-heptose 7-phosphate + ATP in the intracellular. MNXR58824_i (EC 2.7.1.167), encoded by MetaCyc_GJEX_912_MONOMER.
- 5,10-methenyl-tetrahydropteroyl-[γ-Glu](n) + H2O ⇌ an N10-formyl-tetrahydrofolate in the intracellular. MNXR22733_i (EC 3.5.4.9), encoded by MetaCyc_GJEX_2621_MONOMER.
- H(+) + 3-isopropenyl-6-oxoheptanoate ⇌ 7-hydroxy-4-isopropenyl-7-methyloxepan-2-one in the intracellular. MNXR24096_i (EC 1.14.13.105), no gene assigned.
- (S)-4,5-dihydroxypentane-2,3-dione ⇌ (2S,4S)-2-methyl-2,4-dihydroxydihydrofuran-3-one in the intracellular. MNXR20792_i, no gene assigned.
- H2O + (2S,4S)-2-methyl-2,4-dihydroxydihydrofuran-3-one ⇌ (2S,4S)-2-methyl-2,3,3,4-tetrahydroxytetrahydrofuran in the intracellular. MNXR20794_i, no gene assigned.
- H(+) + picolinate + H2O ⇌ 2-aminomuconic 6-semialdehyde in the intracellular. MNXR56106_i, no gene assigned.
- (S)-4,5-dihydroxypentane-2,3-dione ⇌ (2R,4S)-2-methyl-2,4-dihydroxydihydrofuran-3-one in the intracellular. MNXR62124_i, no gene assigned.
- H2O + (2R,4S)-2-methyl-2,4-dihydroxydihydrofuran-3-one ⇌ (2R,4S)-2-methyltetrahydrofuran-2,3,3,4-tetrol in the intracellular. MNXR62125_i, no gene assigned.
- 2-Hydroxy-2,4-pentadienoate ⇌ (3Z)-2-oxopent-3-enoate in the intracellular. MNXR63002_i, no gene assigned.
- H(+) + N-acetyl-D-glucosamine 6-phosphate + ADP ⇌ N-acetyl-beta-D-glucosamine + ATP in the intracellular. MNXR20567_i (EC 2.7.1.59), no gene assigned.
- N-acetyl-beta-D-glucosamine + 1,6-anhydro-N-acetyl-beta-muramate ⇌ N-acetyl-β-D-glucosamine(anhydrous)-N-acetylmuramate + H2O in the intracellular. MNXR63890_i (EC 3.2.1.52), encoded by MetaCyc_GJEX_2930_MONOMER.
- GlcNAc-1,6-anhMurNAc-L-Ala-γ-D-Glu-DAP-D-Ala + H2O ⇌ N-acetyl-β-D-glucosamine(anhydrous)-N-acetylmuramate + L-alanyl-gamma-D-glutamyl-meso-diaminopimelate-D-alanine in the intracellular. MNXR24228_i (EC 3.5.1.28), encoded by MetaCyc_GJEX_3483_MONOMER or MetaCyc_GJEX_3261_MONOMER.
- H2O + L-alanyl-gamma-D-glutamyl-meso-diaminopimelate-D-alanine ⇌ L-alanyl-gamma-D-glutamyl-meso-diaminopimelate + D-alanine zwitterion in the intracellular. MNXR26737_i (EC 3.4.17.13), encoded by MetaCyc_GJEX_2353_MONOMER.
- D-alanine zwitterion + N-Acetyl-D-glucosaminyl-N-acetylmuramoyl-L-Ala-D-glutamyl-6-carboxy-L-lysine ⇌ N-Acetyl-D-glucosaminyl-N-acetylmuramoyl-L-Ala-D-glutamyl-6-carboxy-L-lysyl-D-alanine + H2O in the intracellular. MNXR19855_i (EC 3.4.17.13), encoded by MetaCyc_GJEX_2353_MONOMER.
- H2O + D-alanyl-D-alanine ⇌ 2 D-alanine zwitterion in the intracellular. D-Ala-D-Ala dipeptidase (EC 3.4.13.22, 3.4.17.14), encoded by MetaCyc_GJEX_6372_MONOMER.
- 4 H2O + 2 a peptidoglycan dimer (mycobacteria) ⇌ H(+) + a peptidoglycan with D,D cross-links (mycobacteria) + 4 D-alanine zwitterion + ω, mono-trans,octa-cis-decaprenyl diphosphate in the intracellular. MNXR21182_i, encoded by MetaCyc_GJEX_2033_MONOMER.
- H(+) + ω, mono-trans,octa-cis-decaprenyl diphosphate + a peptidoglycan dimer (mycobacteria) ⇌ 2 N-acetylglucosamine--N-acetylmuramyl-(pentapeptide) pyrophosphoryl-decaprenol in the intracellular. MNXR21372_i (EC 2.4.1.-), encoded by MetaCyc_GJEX_2033_MONOMER.
- 4 H2O + 2 a peptidoglycan dimer (mycobacteria) ⇌ H(+) + a peptidoglycan with L,D cross-links (mycobacteria) + 4 D-alanine zwitterion + ω, mono-trans,octa-cis-decaprenyl diphosphate in the intracellular. MNXR21181_i, no gene assigned.
- H(+) + a peptidoglycan with D,D cross-link (S. aureus) + 4 D-alanine zwitterion + Undecaprenyl diphosphate ⇌ 2 a peptidoglycan dimer (S. aureus) + 3 H2O in the intracellular. MNXR62278_i (EC 3.4.16.4), encoded by MetaCyc_GJEX_500_MONOMER or MetaCyc_GJEX_3313_MONOMER.
- H(+) + a peptidoglycan dimer (S. aureus) + Undecaprenyl diphosphate ⇌ 2 undecaprenyldiphospho-N-acetyl-(N-acetylglucosaminyl)muramoyl-L-alanyl-D-isoglutaminyl-(glycyl)5-L-lysyl-D-alanyl-D-alanine in the intracellular. MNXR62347_i (EC 2.4.1.129), encoded by MetaCyc_GJEX_324_MONOMER or MetaCyc_GJEX_2033_MONOMER or MetaCyc_GJEX_3523_MONOMER or MetaCyc_GJEX_3656_MONOMER or MetaCyc_GJEX_6074_MONOMER.
- D-alanine zwitterion + a N-acetylglucosamine--N-acetylmuramyl-(tetrapeptide) pyrophosphoryl-undecaprenol ⇌ a lipid II + H2O in the intracellular. MNXR19851_i (EC 3.4.16.4), encoded by MetaCyc_GJEX_500_MONOMER or MetaCyc_GJEX_3313_MONOMER.
- H(+) + a peptidoglycan with D,D cross-link (E. faecium) + 4 D-alanine zwitterion + Undecaprenyl diphosphate ⇌ 2 a peptidoglycan dimer (E. faeciums) + 3 H2O in the intracellular. MNXR62358_i (EC 3.4.16.4), encoded by MetaCyc_GJEX_500_MONOMER or MetaCyc_GJEX_3313_MONOMER.
- H(+) + a peptidoglycan dimer (E. faeciums) + Undecaprenyl diphosphate ⇌ 2 N-acetylmuramoyl-L-alanyl-D-isoglutaminyl-N-(β-D-asparaginyl)-L-lysyl-D-alanyl-D-alanine-diphosphoundecaprenyl-N-acetylglucosamine in the intracellular. MNXR62357_i (EC 2.4.1.129), encoded by MetaCyc_GJEX_324_MONOMER or MetaCyc_GJEX_2033_MONOMER or MetaCyc_GJEX_3523_MONOMER or MetaCyc_GJEX_3656_MONOMER or MetaCyc_GJEX_6074_MONOMER.
- a peptidoglycan dimer (meso-diaminopimelate containing) + 2 H2O ⇌ a peptidoglycan with D,D cross-links (meso-diaminopimelate containing) + 2 D-alanine zwitterion + Undecaprenyl diphosphate in the intracellular. MNXR62348_i (EC 3.4.16.4), encoded by MetaCyc_GJEX_500_MONOMER or MetaCyc_GJEX_3313_MONOMER.
- undecaprenyldiphosphonato-N-acetyl-(N-acetylglucosaminyl)muramoyl-L-alanyl-gamma-D-glutamyl-L-lysyl-D-alanyl-D-alanine + peptidoglycan ⇌ peptidoglycan + Undecaprenyl diphosphate in the intracellular. MNXR61525_i (EC 2.4.1.129), encoded by MetaCyc_GJEX_324_MONOMER or MetaCyc_GJEX_2033_MONOMER or MetaCyc_GJEX_3523_MONOMER or MetaCyc_GJEX_3656_MONOMER or MetaCyc_GJEX_6074_MONOMER.
- H(+) + a peptidoglycan dimer (tetrapeptide) + Undecaprenyl diphosphate ⇌ 2 N-acetylmuramoyl-L-alanyl-D-isoglutaminyl-N-(β-D-asparaginyl)-L-lysyl-D-alanine-diphosphoundecaprenyl-N-acetylglucosamine in the intracellular. MNXR62355_i (EC 2.4.1.129), encoded by MetaCyc_GJEX_324_MONOMER or MetaCyc_GJEX_2033_MONOMER or MetaCyc_GJEX_3523_MONOMER or MetaCyc_GJEX_3656_MONOMER or MetaCyc_GJEX_6074_MONOMER.
- H(+) + a peptidoglycan dimer (meso-diaminopimelate containing) + Undecaprenyl diphosphate ⇌ 2 N-acetylmuramoyl-L-alanyl-D-glutamyl-meso-2,6-diaminopimelyl-D-alanyl-D-alanine-diphosphoundecaprenyl-N-acetylglucosamine in the intracellular. MNXR63920_i (EC 2.4.1.129), encoded by MetaCyc_GJEX_3464_MONOMER or MetaCyc_GJEX_324_MONOMER or MetaCyc_GJEX_2033_MONOMER or MetaCyc_GJEX_3523_MONOMER or MetaCyc_GJEX_3656_MONOMER or MetaCyc_GJEX_6074_MONOMER.
- H2O + an (S)-2-haloacid ⇌ (R)-2-hydroxyacid + halide in the intracellular. MNXR61477_i (EC 3.8.1.10, 3.8.1.2), encoded by MetaCyc_GJEX_4283_MONOMER or MetaCyc_GJEX_5226_MONOMER or MetaCyc_GJEX_5975_MONOMER or MetaCyc_GJEX_6164_MONOMER or MetaCyc_GJEX_6222_MONOMER or MetaCyc_GJEX_2509_MONOMER.
- 2,3-diketogulonate ⇌ 2-carboxy-L-xylonolactone in the intracellular. MNXR22398_i, no gene assigned.
- H2O + 2-carboxy-L-xylonolactone ⇌ H(+) + 2-carboxy-L-threo-pentonate in the intracellular. MNXR22399_i, no gene assigned.
- cyclic- 3,4-O-oxalyl-L-threonate ⇌ cyclic-2,3-O-oxalyl-L-threonate in the intracellular. MNXR22400_i, no gene assigned.
- H2O + a protein L-serine phosphate ⇌ a [protein]-L-serine + phosphate in the intracellular. MNXR24087_i (EC 3.1.3.-), encoded by MetaCyc_GJEX_4067_MONOMER.
- double-stranded DNA ⇌ a 5' phosphodinucleotide + a 5'-phosphooligonucleotide in the intracellular. MNXR61645_i (EC 3.1.21.1), encoded by MetaCyc_GJEX_7127_MONOMER.
- double-stranded DNA ⇌ a 5'-phosphooligonucleotide in the intracellular. MNXR63859_i (EC 3.1.11.5), encoded by MetaCyc_GJEX_1626_MONOMER or MetaCyc_GJEX_1627_MONOMER or MetaCyc_GJEX_1628_MONOMER.
- H(+) + UDP-N-acetylmuramoyl-L-alanyl-D-gamma-glutamyl-meso-2,6-diaminoheptanedioate(4-) + ADP + phosphate ⇌ ATP + UDP-N-acetyl-alpha-D-muramate + L-Ala-D-Glu-meso-A2pm in the intracellular. MNXR56026_i (EC 6.3.2.-), encoded by MetaCyc_GJEX_3468_MONOMER.
- CMP + H2O ⇌ cytidine + phosphate in the intracellular. RXN-14026, no gene assigned.
- H2O + phosphatidylglycerophosphate (1-octadecenoyl(9Z), 2-palmitoyl) ⇌ phosphate + 1-18:1-2-16:0-phosphatidylglycerol in the intracellular. MNXR62919_i (EC 3.1.3.27), encoded by MetaCyc_GJEX_3447_MONOMER.
- H2O + 1,6-anhydro-N-acetyl-beta-muramate + ATP ⇌ H(+) + N-acetyl-beta-muramate 6-phosphate + ADP in the intracellular. ATP:1,6-anhydro-N-acetylmuramate 6-phosphotransferase (EC 2.7.1.170), encoded by MetaCyc_GJEX_3397_MONOMER.
- CoA + benzyl benzoate ⇌ benzoyl-CoA + benzyl alcohol in the intracellular. benzoyl-CoA:benzyl alcohol O-benzoyltransferase (EC 2.3.1.196), no gene assigned.
- H2O + benzoyl-CoA ⇌ H(+) + CoA + benzoate in the intracellular. MNXR9766_i (EC 3.1.2.23), no gene assigned.
- H2O + benzyl benzoate ⇌ H(+) + benzoate + benzyl alcohol in the intracellular. MNXR21353_i, no gene assigned.
- H2O + benzyl-6-hydroxy-2-cyclohexene-on-oyl ⇌ H(+) + benzyl alcohol + 6-hydroxy-2-cyclohexen-one-carboxylate in the intracellular. MNXR22022_i (EC 3.1.1.1), encoded by MetaCyc_GJEX_5602_MONOMER or MetaCyc_GJEX_6738_MONOMER or MetaCyc_GJEX_105_MONOMER or MetaCyc_GJEX_1917_MONOMER or MetaCyc_GJEX_3297_MONOMER.
- H2O + salicyl-6-hydroxy-2-cyclohexene-on-oyl ⇌ H(+) + salicyl alcohol + 6-hydroxy-2-cyclohexen-one-carboxylate in the intracellular. MNXR22021_i (EC 3.1.1.1), encoded by MetaCyc_GJEX_5602_MONOMER or MetaCyc_GJEX_6738_MONOMER or MetaCyc_GJEX_105_MONOMER or MetaCyc_GJEX_1917_MONOMER or MetaCyc_GJEX_3297_MONOMER.
- single-stranded DNA ⇌ a short RNA Segment in the intracellular. MNXR63873_i (EC 2.7.7.-), encoded by MetaCyc_GJEX_6852_MONOMER.
- H(+) + serine zwitterion + phosphate ⇌ H(+) + O-phosphonatooxyserine(2-) + H2O in the intracellular. MNXR56429_i (EC 3.1.3.3), encoded by MetaCyc_GJEX_1872_MONOMER.
- 3-methyladenine + a DNA containing a purinic site ⇌ a DNA with alkylated adenine + H2O in the intracellular. MNXR24216_i (EC 3.2.2.20), encoded by MetaCyc_GJEX_3890_MONOMER.
- H(+) + butyrate + 1,2-dibutyrin ⇌ tributyrin + H2O in the intracellular. MNXR10776_i (EC 3.1.1.13, 3.1.1.2, 3.1.1.3), encoded by MetaCyc_GJEX_3842_MONOMER.
- cleaved repressor LexA ⇌ repressor LexA in the intracellular. MNXR19906_i (EC 3.4.21.88), encoded by MetaCyc_GJEX_3780_MONOMER or MetaCyc_GJEX_1789_MONOMER.
- S-methyl-5-thio-D-ribulose 1-phosphate(2-) ⇌ 1-methylthio-xylulose 5-phosphate: C6H11O7PS in the intracellular. RXN-14006, no gene assigned.
- Leu-tRNA(Leu) + protein polypeptide chain ⇌ L-leucyl-protein + polynucleotide in the intracellular. L-Leucyl-tRNA:protein leucyltransferase (EC 2.3.2.6), encoded by MetaCyc_GJEX_1747_MONOMER.
- polynucleotide ⇌ tRNA containing 5,6-dihydrouridine in the intracellular. MNXR63853_i, encoded by MetaCyc_GJEX_1772_MONOMER.
- H2O + N-substituted aminoacyl-tRNA ⇌ an N-substituted amino acid + polynucleotide in the intracellular. MNXR61873_i (EC 3.1.1.29), encoded by MetaCyc_GJEX_585_MONOMER.
- protein polypeptide chain + Arg-tRNA(Arg) ⇌ tRNA(Arg) + a [protein]-L-arginine in the intracellular. MNXR61880_i (EC 2.3.2.8), encoded by MetaCyc_GJEX_1746_MONOMER.
- AMP + RNase II substrate with no poly-A tail ⇌ RNase II poly-A substrate mRNA in the intracellular. MNXR24324_i (EC 3.1.13.1), encoded by MetaCyc_GJEX_3466_MONOMER or MetaCyc_GJEX_1722_MONOMER.
- ATP + cob(I)yrinate a,c-diamide ⇌ adenosylcob(III)yrinate a,c-diamide + triphosphate(4-) in the intracellular. MNXR62102_i (EC 2.5.1.17), encoded by MetaCyc_GJEX_725_MONOMER or MetaCyc_GJEX_5065_MONOMER.
- peptidylproline (ω = 180) ⇌ peptidylproline (ω = 0) in the intracellular. MNXR49336_i (EC 5.2.1.8), encoded by MetaCyc_GJEX_4064_MONOMER or MetaCyc_GJEX_4525_MONOMER or MetaCyc_GJEX_6909_MONOMER or MetaCyc_GJEX_1930_MONOMER or MetaCyc_GJEX_1940_MONOMER or MetaCyc_GJEX_2538_MONOMER or MetaCyc_GJEX_2539_MONOMER or MetaCyc_GJEX_2548_MONOMER or MetaCyc_GJEX_3192_MONOMER.
- (S)-methylmalonyl-CoA ⇌ (R)-methylmalonyl-CoA in the intracellular. MNXR62032_i (EC 5.1.99.1), no gene assigned.
- amino-parathion: C10H16NO3PS + H2O ⇌ H(+) + diethylthiophosphate + 4-aminophenol in the intracellular. AMINOPARATHION-PHOSPHATASE-RXN, encoded by MetaCyc_GJEX_6487_MONOMER.
- H2O + parathion-methyl ⇌ 2 H(+) + dimethylthiophosphate + 4-nitrophenolate in the intracellular. MNXR23433_i (EC 3.1.8.1), encoded by MetaCyc_GJEX_6487_MONOMER.
- an insertion sequence element IS30 ⇌ an insertion sequence IS30 with integrated transposon in the intracellular. MNXR24206_i (EC 2.7.7.-), encoded by MetaCyc_GJEX_6733_MONOMER or MetaCyc_GJEX_6846_MONOMER or MetaCyc_GJEX_1084_MONOMER or MetaCyc_GJEX_1638_MONOMER or MetaCyc_GJEX_1657_MONOMER.
- 4 H(+) + phthalate(2-) + 2,2'-disulfonyl azobenzene + 3-[(4-amino-6-chloro-1,3,5-triazin-2-yl)amino]benzenesulfonate ⇌ Reactive Blue 5 + hydrogen peroxide in the intracellular. MNXR21736_i (EC 1.11.1.19), encoded by MetaCyc_GJEX_4897_MONOMER or MetaCyc_GJEX_5788_MONOMER or MetaCyc_GJEX_6259_MONOMER.
- a DNA containing a apyrimidinic site ⇌ a damaged DNA pyrimidine in the intracellular. MNXR24138_i (EC 4.2.99.18), encoded by MetaCyc_GJEX_332_MONOMER or MetaCyc_GJEX_1241_MONOMER.
- a 3'-terminal unsaturated sugar + a 5'-phosphopolynucleotide ⇌ a DNA containing abasic site in the intracellular. MNXR20028_i (EC 4.2.99.18), encoded by MetaCyc_GJEX_332_MONOMER or MetaCyc_GJEX_1241_MONOMER.
- a peptidoglycan polymer ⇌ a peptidoglycan polymer with GlcNAc end + a peptidoglycan polymer with 1,6-anhydromuropeptide end in the intracellular. MNXR24217_i (EC 3.2.1.-), encoded by MetaCyc_GJEX_6749_MONOMER or MetaCyc_GJEX_3030_MONOMER.
- N(6)-acetyl-L-lysine zwitterion + a deacetylated histone ⇌ an acetylated histone in the intracellular. MNXR19964_i (EC 3.5.1.98), encoded by MetaCyc_GJEX_3029_MONOMER.
- H(+) + a kanamycin-3-phosphate + ADP ⇌ kanamycins + ATP in the intracellular. MNXR20475_i (EC 2.7.1.95), encoded by MetaCyc_GJEX_5976_MONOMER or MetaCyc_GJEX_44_MONOMER or MetaCyc_GJEX_677_MONOMER or MetaCyc_GJEX_1375_MONOMER.
- DNA combined with exogenous DNA to form a recombinational junction ⇌ resolution of recombinational junction formation of two intact strands in the intracellular. MNXR19655_i (EC 3.1.22.4), encoded by MetaCyc_GJEX_3389_MONOMER.
- beta-L-rhamnopyranose ⇌ alpha-L-rhamnopyranose in the intracellular. MNXR24256_i (EC 5.1.3.-, 5.1.3.n3), encoded by MetaCyc_GJEX_5759_MONOMER.
- H(+) + N-carbamoylglycine ⇌ hydantoin + H2O in the intracellular. MNXR10991_i (EC 3.5.2.2), encoded by MetaCyc_GJEX_2715_MONOMER or MetaCyc_GJEX_4313_MONOMER.
- 6 H(+) + 5-hydroxy-6-methylpyridine-3,4-dicarboxylate ⇌ 5-formyl-3-hydroxy-2-methylpyidine-4-carboxylate + H2O in the intracellular. MNXR23441_i, no gene assigned.
- H(+) + 4-pyridoxate ⇌ 5-formyl-3-hydroxy-2-methylpyidine-4-carboxylate in the intracellular. MNXR23442_i, no gene assigned.
- 2 H2O + 2 a phenoxyl radical of a phenolic donor ⇌ a phenolic donor + hydrogen peroxide in the intracellular. MNXR20621_i (EC 1.11.1.7), encoded by MetaCyc_GJEX_4804_MONOMER or MetaCyc_GJEX_779_MONOMER or MetaCyc_GJEX_4255_MONOMER.
- D-galacturonate ⇌ D-tagaturonate in the intracellular. MNXR2850_i (EC 5.3.1.12), no gene assigned.
- an AP(apurinic or apyrimidinic) site created by glycosylic bond cleavage ⇌ a damaged DNA (purine or pyrimidine) in the intracellular. MNXR24139_i (EC 3.2.2.23), encoded by MetaCyc_GJEX_592_MONOMER.
- H2O + Asn-tRNA(Asn) ⇌ 2 H(+) + L-asparagine zwitterion + tRNA(Asn) in the intracellular. MNXR62606_i (EC 3.1.1.29), encoded by MetaCyc_GJEX_585_MONOMER.
- H(+) + dTDP + alpha-D-FucNAc4-(1->4)-beta-D-ManNAcA-(1->4)-D-GlcNAc-undecaprenyl diphosphate ⇌ beta-D-ManNAcA-(1->4)-alpha-D-GlcNAc-1-diphospho-ditrans,octacis-undecaprenol + dTDP-4-acetamido-4,6-dideoxy-D-galactose in the intracellular. MNXR61951_i (EC 2.4.1.-), no gene assigned.
- beta-lactam + H2O ⇌ a substituted β-amino acid in the intracellular. beta-Lactamhydrolase (EC 3.5.2.6), encoded by MetaCyc_GJEX_5130_MONOMER or MetaCyc_GJEX_5841_MONOMER or MetaCyc_GJEX_6496_MONOMER or MetaCyc_GJEX_7012_MONOMER or MetaCyc_GJEX_403_MONOMER or MetaCyc_GJEX_438_MONOMER or MetaCyc_GJEX_467_MONOMER or MetaCyc_GJEX_1091_MONOMER or MetaCyc_GJEX_1110_MONOMER or MetaCyc_GJEX_2572_MONOMER or MetaCyc_GJEX_4072_MONOMER.
- H2O + a (1→4)-β-D-xylan ⇌ xylotetraose in the intracellular. MNXR61727_i (EC 3.2.1.8), no gene assigned.
- H2O + xylotetraose ⇌ beta-D-xylose in the intracellular. MNXR61705_i (EC 3.2.1.37), encoded by MetaCyc_GJEX_6631_MONOMER.
- a phosphorylated isocitrate dehydrogenase + ADP ⇌ an isocitrate dehydrogenase + ATP in the intracellular. MNXR20632_i (EC 2.7.11.5), encoded by MetaCyc_GJEX_465_MONOMER.
- a cis-Δ3-decenoyl-[acp] ⇌ a trans-Δ2-decenoyl-[acp] in the intracellular. MNXR20037_i (EC 5.3.3.14), no gene assigned.
- H2O + adenosylcobalamin 5'-phosphate ⇌ adenosylcobalamin + phosphate in the intracellular. MNXR9339_i (EC 3.1.3.73), encoded by MetaCyc_GJEX_1005_MONOMER.
- H(+) + GMP(3-) + adenosylcobalamin 5'-phosphate ⇌ adenosylcobinamide-GDP + alpha-ribazole 5'-phosphate(2-) in the intracellular. MNXR11325_i (EC 2.7.8.26), encoded by MetaCyc_GJEX_1004_MONOMER.
- an N-acyl-D-mannosamine ⇌ an N-acyl-D-glucosamine in the intracellular. MNXR20571_i (EC 5.1.3.8), encoded by MetaCyc_GJEX_6981_MONOMER or MetaCyc_GJEX_426_MONOMER or MetaCyc_GJEX_913_MONOMER.
- a protein with oxidized disulfide bonds ⇌ a protein with reduced sulfide groups in the intracellular. MNXR20312_i, encoded by MetaCyc_GJEX_5573_MONOMER or MetaCyc_GJEX_6077_MONOMER or MetaCyc_GJEX_6734_MONOMER or MetaCyc_GJEX_7281_MONOMER or MetaCyc_GJEX_473_MONOMER or MetaCyc_GJEX_801_MONOMER.
- 2'-deoxynucleoside 5'-phosphate (0) + ADP ⇌ ATP + deoxyribonucleoside in the intracellular. MNXR36219_i (EC 2.7.1.145), encoded by MetaCyc_GJEX_745_MONOMER.
- H(+) + sulfate + choline ⇌ choline sulfate + H2O in the intracellular. Choline sulfate sulfohydrolase (EC 3.1.6.6), encoded by MetaCyc_GJEX_5148_MONOMER.
- H2O + a nitrile ⇌ fatty amide in the intracellular. Aliphatic amide hydro-lyase (EC 4.2.1.84), encoded by MetaCyc_GJEX_5162_MONOMER or MetaCyc_GJEX_5163_MONOMER or MetaCyc_GJEX_7258_MONOMER or MetaCyc_GJEX_7259_MONOMER.
- ATP + double-stranded DNA ⇌ a negatively supercoiled DNA + ADP + phosphate in the intracellular. MNXR61838_i (EC 5.99.1.3), encoded by MetaCyc_GJEX_3_MONOMER or MetaCyc_GJEX_1211_MONOMER or MetaCyc_GJEX_3047_MONOMER.
- a negatively supercoiled DNA ⇌ a relaxed DNA in the intracellular. MNXR20040_i (EC 5.99.1.2), encoded by MetaCyc_GJEX_1212_MONOMER or MetaCyc_GJEX_306_MONOMER or MetaCyc_GJEX_5517_MONOMER.
- a tRNA pseudouridine38-40 ⇌ a tRNA uridine38-40 in the intracellular. MNXR48354_i (EC 5.4.99.12), encoded by MetaCyc_GJEX_1647_MONOMER or MetaCyc_GJEX_6921_MONOMER.
- a D-5-monosubstituted hydantoin ⇌ an L-5-monosubstituted hydantoin in the intracellular. D-5-monosubstituted-hydantoin racemase (EC 5.1.99.5), encoded by MetaCyc_GJEX_7212_MONOMER or MetaCyc_GJEX_2096_MONOMER or MetaCyc_GJEX_2350_MONOMER.
- L-5-benzyl-hydantoin ⇌ D-5-benzyl-hydantoin in the intracellular. MNXR63743_i, encoded by MetaCyc_GJEX_7212_MONOMER or MetaCyc_GJEX_2096_MONOMER or MetaCyc_GJEX_2350_MONOMER.
- cyclobutadipyrimidine ⇌ DNA-Adjacent-Pyrimidines in the intracellular. MNXR61929_i (EC 4.1.99.3), encoded by MetaCyc_GJEX_6876_MONOMER.
- H2O + 3-trans,5-cis-tetradecadienoyl-CoA ⇌ H(+) + CoA + 3-trans,5-cis-tetradecadienoate in the intracellular. MNXR63918_i (EC 3.1.2.-), no gene assigned.
- 3-trans,5-cis-tetradecadienoyl-CoA ⇌ 2-trans,5-cis-tetradecadienoyl-CoA in the intracellular. MNXR63919_i, no gene assigned.
- H2O + 2-trans,5-cis-tetradecadienoyl-CoA ⇌ 3-hydroxy-5-cis-tetradecenoyl-CoA in the intracellular. MNXR24269_i, encoded by MetaCyc_GJEX_4751_MONOMER or MetaCyc_GJEX_5173_MONOMER or MetaCyc_GJEX_5244_MONOMER or MetaCyc_GJEX_5528_MONOMER or MetaCyc_GJEX_5718_MONOMER or MetaCyc_GJEX_5719_MONOMER or MetaCyc_GJEX_5843_MONOMER or MetaCyc_GJEX_7242_MONOMER or MetaCyc_GJEX_486_MONOMER or MetaCyc_GJEX_667_MONOMER or MetaCyc_GJEX_789_MONOMER or MetaCyc_GJEX_1377_MONOMER or MetaCyc_GJEX_1706_MONOMER or MetaCyc_GJEX_1758_MONOMER or MetaCyc_GJEX_2201_MONOMER or MetaCyc_GJEX_2398_MONOMER or MetaCyc_GJEX_3028_MONOMER or MetaCyc_GJEX_3537_MONOMER or MetaCyc_GJEX_3540_MONOMER.
- glycine + L-tyrosine zwitterion + L-aspartate(1-) + L-lysinium(1+) + L-threonine zwitterion + L-isoleucine zwitterion + L-leucine zwitterion + L-valine zwitterion + L-argininium(1+) + L-asparagine zwitterion + glutamate(1-) + L-glutamine zwitterion + L-proline + L-histidine zwitterion + L-alanine zwitterion + L-serine + L-cysteine zwitterion + L-methionine zwitterion + L-phenylalanine + L-tryptophan zwitterion + AMP + GMP(3-) + CMP + UMP(2-) + dAMP + dGMP(2-) + dCMP(2-) + dTMP + glycogen + ATP → ADP + phosphate + biomass in the biomass. BIOMASS_REACTION, no gene assigned.
- ATP + long chain polyphosphate ⇌ long chain polyphosphate + ADP in the intracellular. MNXR20651_i (EC 2.7.4.1), encoded by MetaCyc_GJEX_2883_MONOMER.
- polypeptide ⇌ 2 polypeptide in the intracellular. MNXR19827_i (EC 3.4.11.-, 3.4.11.2, 3.4.21.-), encoded by MetaCyc_GJEX_3106_MONOMER.
- hydrogen peroxide + 2 Betanidin ⇌ betanidin quinone + 2 H2O + Betanidin in the intracellular. MNXR63593_i (EC 1.11.1.7), encoded by MetaCyc_GJEX_4804_MONOMER or MetaCyc_GJEX_779_MONOMER or MetaCyc_GJEX_4255_MONOMER.
- (3E)-5-oxopent-3-ene-1,2,5-tricarboxylate ⇌ (3E)-5-oxopent-3-ene-1,2,5-tricarboxylate in the intracellular. MNXR6708_i (EC 5.3.3.10), encoded by MetaCyc_GJEX_5900_MONOMER or MetaCyc_GJEX_1498_MONOMER or MetaCyc_GJEX_5869_MONOMER or MetaCyc_GJEX_6989_MONOMER.